Multi-process regulation > RAM (Regulation of Ace2 and Morphogenesis) signalling > scaffold component (MO25)
Zea mays, MapMan bin assignment (PLAZA 5.0)

Identifier: 27.12.4
Parent bin: Multi-process regulation > RAM (Regulation of Ace2 and Morphogenesis) signalling

Genes assigned to this bin (5):
- LOC100283172 (protein Mo25)
- LOC100283342 (protein Mo25)
- LOC100285496 (Mo25 superfamily protein)
- LOC100382399 (Putative MO25-like protein)
- Zm00001eb107980
